Organism: Prunus persica
Source: PlantRegMap
Method: promoter motif matches that lie in conserved elements or pass the FunTFBS conservation filter

Targets with a functional binding site (FunTFBS) (8):
Prupe.1G558800, Prupe.6G260800, Prupe.5G149300, Prupe.1G453700, Prupe.5G013800, Prupe.3G027700, Prupe.1G268200, Prupe.1G014400

Targets with a motif in a conserved element (48):
Prupe.1G215400, Prupe.1G303600, Prupe.1G331900, Prupe.1G379600, Prupe.1G435400, Prupe.1G435500, Prupe.1G530100, Prupe.2G038700, Prupe.2G182800, Prupe.2G221500, Prupe.2G289200, Prupe.2G299600, Prupe.3G007300, Prupe.3G027500, Prupe.3G115000, Prupe.3G172200, Prupe.3G217300, Prupe.3G232900, Prupe.3G293200, Prupe.4G022400, Prupe.4G181500, Prupe.4G217600, Prupe.4G228300, Prupe.4G276200, Prupe.5G022300,
Prupe.5G045900, Prupe.5G066100, Prupe.5G123400, Prupe.5G124300, Prupe.5G128800, Prupe.5G135300, Prupe.5G193200, Prupe.6G078500, Prupe.6G102300, Prupe.6G126600, Prupe.6G162500, Prupe.6G235200, Prupe.6G335800, Prupe.7G014500, Prupe.7G075500, Prupe.7G140600, Prupe.7G152600, Prupe.7G171300, Prupe.7G200800, Prupe.8G005000, Prupe.8G024100, Prupe.8G163100, Prupe.8G247200

Regulon: Prupe.6G203000 targets
